Bacterial chemotaxis - Sinorhizobium terangae
KEGG pathway steg02030
Organism: Sinorhizobium terangae (Prokaryotes > Bacteria > Alphaproteobacteria > Sinorhizobium)
Projected from a reference pathway through KEGG orthologs, so not all of it need apply to this organism.
Class: Cellular Processes > Cell motility

[Interactions and regulation (reference wiring, genes placed by orthology)]
QA637_01230 [cheA]/QA637_26645 [cheA] activates QA637_01225 [cheY]/QA637_01250 [cheY]/QA637_13755 [cheY] and cheB group (cheB, QA637_17645 [cheB], QA637_21325 [cheB], QA637_26640 [cheB], QA637_17650 [cheBR], QA637_21330 [cheBR]) by phosphorylation.
cheB group activates and inhibits mcpU group (mcpU, QA637_00265 [mcp], QA637_00445 [mcp], QA637_01035 [mcp], QA637_01215 [mcp], QA637_01590 [mcp], QA637_08060 [mcp], QA637_10480 [mcp], QA637_10810 [mcp], QA637_22470 [mcp], QA637_23710 [mcp], QA637_26650 [mcp], QA637_26800 [mcp], QA637_07915 [mcp]) by demethylation.
mcpU group activates the complex of QA637_01235 [cheW] group (QA637_01235 [cheW], QA637_10805 [cheW], QA637_15275 [cheW], QA637_26655 [cheW]) + QA637_01230 [cheA]/QA637_26645 [cheA].
QA637_01225 [cheY]/QA637_01250 [cheY]/QA637_13755 [cheY] acts indirectly on the complex of fliN + QA637_01305 [fliM] + fliG.
The complex of fliN + QA637_01305 [fliM] + fliG acts indirectly on the complex of motA + QA637_01410 [motB]/QA637_14070 [motB].
cheD activates mcpU group.
QA637_01240 [cheR] group (QA637_01240 [cheR], QA637_26660 [cheR], QA637_17650 [cheBR], QA637_21330 [cheBR]) activates and inhibits mcpU group by methylation.
QA637_01220 [cheX] inhibits QA637_01225 [cheY]/QA637_01250 [cheY]/QA637_13755 [cheY] by dephosphorylation.
fliN inhibits QA637_01225 [cheY]/QA637_01250 [cheY]/QA637_13755 [cheY] by dephosphorylation.
D-Ribose activates QA637_16800 [rbsB] group (QA637_16800 [rbsB], QA637_19465 [rbsB], QA637_22535 [rbsB], QA637_23285 [rbsB], QA637_26470 [rbsB], QA637_26820 [rbsB], QA637_28055 [rbsB], QA637_28915 [rbsB]).
Dipeptide activates QA637_01710 [dppA].

[Genes]
QA637_00265: methyl-accepting chemotaxis protein [K03406]
QA637_00445: methyl-accepting chemotaxis protein [K03406]
QA637_01035: methyl-accepting chemotaxis protein [K03406]
QA637_01215: globin-coupled sensor protein [K03406]
QA637_01590: methyl-accepting chemotaxis protein [K03406]
mcpU (QA637_02460): methyl-accepting chemotaxis protein McpU [K03406]
QA637_08060: methyl-accepting chemotaxis protein [K03406]
QA637_10480: methyl-accepting chemotaxis protein [K03406]
QA637_10810: methyl-accepting chemotaxis protein [K03406]
QA637_22470: methyl-accepting chemotaxis protein [K03406]
QA637_23710: methyl-accepting chemotaxis protein [K03406]
QA637_26650: methyl-accepting chemotaxis protein [K03406]
QA637_26800: methyl-accepting chemotaxis protein [K03406]
QA637_07915: methyl-accepting chemotaxis protein [K03406]
QA637_16800: ABC transporter substrate-binding protein [K10439]
QA637_19465: ABC transporter substrate-binding protein [K10439]
QA637_22535: sugar ABC transporter substrate-binding protein [K10439]
QA637_23285: sugar-binding protein [K10439]
QA637_26470: substrate-binding domain-containing protein [K10439]
QA637_26820: substrate-binding domain-containing protein [K10439]
QA637_28055: sugar ABC transporter substrate-binding protein [K10439]
QA637_28915: substrate-binding domain-containing protein [K10439]
QA637_01710: ABC transporter substrate-binding protein [K12368]
QA637_01230: chemotaxis protein CheA [K03407; EC 2.7.13.3]
QA637_26645: response regulator [K03407; EC 2.7.13.3]
QA637_01235: chemotaxis protein CheW [K03408]
QA637_10805: chemotaxis protein CheW [K03408]
QA637_15275: chemotaxis protein CheW [K03408]
QA637_26655: chemotaxis protein CheW [K03408]
QA637_01225: response regulator [K03413]
QA637_01250: response regulator [K03413]
QA637_13755: response regulator [K03413]
QA637_01220: STAS domain-containing protein [K03409]
cheB (QA637_01245): protein-glutamate O-methylesterase CheB [K03412; EC 3.1.1.61, 3.5.1.44]
QA637_17645: chemotaxis protein CheB [K03412; EC 3.1.1.61, 3.5.1.44]
QA637_21325: chemotaxis protein CheB [K03412; EC 3.1.1.61, 3.5.1.44]
QA637_26640: chemotaxis protein CheB [K03412; EC 3.1.1.61, 3.5.1.44]
QA637_17650: chemotaxis protein CheB [K13924; EC 2.1.1.80, 3.1.1.61]
QA637_21330: chemotaxis protein CheB [K13924; EC 2.1.1.80, 3.1.1.61]
cheD (QA637_01255): chemoreceptor glutamine deamidase CheD [K03411; EC 3.5.1.44]
QA637_01240: protein-glutamate O-methyltransferase [K00575; EC 2.1.1.80]
QA637_26660: protein-glutamate O-methyltransferase CheR [K00575; EC 2.1.1.80]
fliG (QA637_01295): flagellar motor switch protein FliG [K02410]
QA637_01305: FliM/FliN family flagellar motor switch protein [K02416]
fliN (QA637_01300): flagellar motor switch protein FliN [K02417]
motA (QA637_01310): flagellar motor stator protein MotA [K02556]
QA637_01410: MotB family protein [K02557]
QA637_14070: peptidoglycan -binding protein [K02557]
